Lysine biosynthesis - Cedecea lapagei
KEGG pathway clap00300
Organism: Cedecea lapagei (Prokaryotes > Bacteria > Enterobacteria > Cedecea)
Derived from the reference map by orthology, which does not show that the pathway is active here.
Class: Metabolism > Amino acid metabolism

## Lysine biosynthesis, succinyl-DAP pathway, aspartate => lysine (module M00016, complete in this genome)
1. L-Aspartate => 4-Phospho-L-aspartate. ATP + L-Aspartate <=> ADP + 4-Phospho-L-aspartate (R00480, EC 2.7.2.4). Catalysed by aspartate kinase: lysC (NCTC11466_04317); bifunctional aspartokinase / homoserine dehydrogenase 1: thrA (NCTC11466_03906); bifunctional aspartokinase / homoserine dehydrogenase 2: metL (NCTC11466_04484).
2. 4-Phospho-L-aspartate => L-Aspartate 4-semialdehyde. L-Aspartate 4-semialdehyde + Orthophosphate + NADP+ <=> 4-Phospho-L-aspartate + NADPH + H+ (R02291, EC 1.2.1.11). Catalysed by aspartate-semialdehyde dehydrogenase: asd (NCTC11466_00133).
3. L-Aspartate 4-semialdehyde => (2S,4S)-4-Hydroxy-2,3,4,5-tetrahydrodipicolinate. L-Aspartate 4-semialdehyde + Pyruvate <=> (2S,4S)-4-Hydroxy-2,3,4,5-tetrahydrodipicolinate + H2O (R10147, EC 4.3.3.7). Catalysed by 4-hydroxy-tetrahydrodipicolinate synthase: dapA (NCTC11466_01138).
4. (2S,4S)-4-Hydroxy-2,3,4,5-tetrahydrodipicolinate => 2,3,4,5-Tetrahydrodipicolinate. 2,3,4,5-Tetrahydrodipicolinate + NAD+ + H2O <=> (2S,4S)-4-Hydroxy-2,3,4,5-tetrahydrodipicolinate + NADH + H+ (R04198, EC 1.17.1.8). Catalysed by 4-hydroxy-tetrahydrodipicolinate reductase: dapB (NCTC11466_03877). Alternatively: 2,3,4,5-Tetrahydrodipicolinate + NADP+ + H2O <=> (2S,4S)-4-Hydroxy-2,3,4,5-tetrahydrodipicolinate + NADPH + H+ (R04199, EC 1.17.1.8). Catalysed by 4-hydroxy-tetrahydrodipicolinate reductase: dapB.
5. 2,3,4,5-Tetrahydrodipicolinate => N-Succinyl-2-L-amino-6-oxoheptanedioate. Succinyl-CoA + 2,3,4,5-Tetrahydrodipicolinate + H2O <=> CoA + N-Succinyl-2-L-amino-6-oxoheptanedioate (R04365, EC 2.3.1.117). Catalysed by 2,3,4,5-tetrahydropyridine-2,6-dicarboxylate N-succinyltransferase: dapD (NCTC11466_03762).
6. N-Succinyl-2-L-amino-6-oxoheptanedioate <=> N-Succinyl-LL-2,6-diaminoheptanedioate. N-Succinyl-LL-2,6-diaminoheptanedioate + 2-Oxoglutarate <=> N-Succinyl-2-L-amino-6-oxoheptanedioate + L-Glutamate (R04475, EC 2.6.1.17). Catalysed by acetylornithine/N-succinyldiaminopimelate aminotransferase: argD (NCTC11466_00199).
7. N-Succinyl-LL-2,6-diaminoheptanedioate => LL-2,6-Diaminoheptanedioate. N-Succinyl-LL-2,6-diaminoheptanedioate + H2O <=> Succinate + LL-2,6-Diaminoheptanedioate (R02734, EC 3.5.1.18). Catalysed by succinyl-diaminopimelate desuccinylase: dapE (NCTC11466_01145).
8. LL-2,6-Diaminoheptanedioate <=> meso-2,6-Diaminoheptanedioate (R02735, EC 5.1.1.7). Catalysed by diaminopimelate epimerase: dapF (NCTC11466_04416).
9. meso-2,6-Diaminoheptanedioate => L-Lysine. meso-2,6-Diaminoheptanedioate <=> L-Lysine + CO2 (R00451, EC 4.1.1.20). Catalysed by diaminopimelate decarboxylase: lysA (NCTC11466_00671).

## Further reactions
* meso-2,6-Diaminoheptanedioate => UDP-N-acetylmuramoyl-L-alanyl-gamma-D-glutamyl-meso-2,6-diaminopimelate. ATP + UDP-N-acetylmuramoyl-L-alanyl-D-glutamate + meso-2,6-Diaminoheptanedioate <=> ADP + Orthophosphate + UDP-N-acetylmuramoyl-L-alanyl-gamma-D-glutamyl-meso-2,6-diaminopimelate (R02788, EC 6.3.2.13). Catalysed by UDP-N-acetylmuramoyl-L-alanyl-D-glutamate--2,6-diaminopimelate ligase: murE (NCTC11466_03838).
* UDP-N-acetylmuramoyl-L-alanyl-gamma-D-glutamyl-meso-2,6-diaminopimelate => UDP-N-acetylmuramoyl-L-alanyl-D-glutamyl-6-carboxy-L-lysyl-D-alanyl-D-alanine. ATP + UDP-N-acetylmuramoyl-L-alanyl-gamma-D-glutamyl-meso-2,6-diaminopimelate + D-Alanyl-D-alanine <=> ADP + Orthophosphate + UDP-N-acetylmuramoyl-L-alanyl-D-glutamyl-6-carboxy-L-lysyl-D-alanyl-D-alanine (R04617, EC 6.3.2.10). Catalysed by UDP-N-acetylmuramoyl-tripeptide--D-alanyl-D-alanine ligase: murF (NCTC11466_03837).
* L-Homoserine <=> L-Aspartate 4-semialdehyde. L-Homoserine + NAD+ <=> L-Aspartate 4-semialdehyde + NADH + H+ (R01773, EC 1.1.1.3). Catalysed by bifunctional aspartokinase / homoserine dehydrogenase 1: thrA; bifunctional aspartokinase / homoserine dehydrogenase 2: metL.
* L-Homoserine <=> L-Aspartate 4-semialdehyde. L-Homoserine + NADP+ <=> L-Aspartate 4-semialdehyde + NADPH + H+ (R01775, EC 1.1.1.3). Catalysed by bifunctional aspartokinase / homoserine dehydrogenase 1: thrA; bifunctional aspartokinase / homoserine dehydrogenase 2: metL.

## Modules complete in this genome
* Lysine biosynthesis, succinyl-DAP pathway, aspartate => lysine (M00016)
